A KEGG organism pathway
Organism: Camelus dromedarius (Arabian camel) (Eukaryotes > Animals > Mammals > Artiodactyla)
Derived from the reference map by orthology, which does not show that the pathway is active here.

[Reactions]
- UDP-alpha-D-galactose + Procollagen 5-hydroxy-L-lysine <=> UDP + 5-(D-Galactosyloxy)-L-lysine-procollagen (R03380, EC 2.4.1.50). Catalysed by collagen beta-1,O-galactosyltransferase: COLGALT2 (105096219), COLGALT1 (105101852); lysyl hydroxylase/galactosyltransferase/glucosyltransferase: PLOD3 (105092397).
- UDP-glucose + 5-(D-Galactosyloxy)-L-lysine-procollagen <=> UDP + 1,2-D-Glucosyl-5-D-(galactosyloxy)-L-lysine-procollagen (R04491, EC 2.4.1.66). Catalysed by lysyl hydroxylase/galactosyltransferase/glucosyltransferase: PLOD3.
- UDP-N-acetyl-D-galactosamine + [Protein]-L-serine <=> UDP + Tn antigen (R05907, EC 2.4.1.41). Catalysed by polypeptide N-acetylgalactosaminyltransferase: GALNT6 (105084213), GALNT16 (105086260), GALNT18 (105086712), GALNT1 (105086859), GALNT12 (105086895), GALNT17 (105089692), GALNT3 (105091049), GALNT5 (105093711), GALNT13 (105093720), GALNT4 (105094862), GALNT10 (105095172), GALNT14 (105095590), GALNT11 (105098687), GALNTL5 (105098688), GALNTL6 (105101736), GALNT7 (105101743), GALNT2 (105104284), GALNT15 (105104363), GALNT9 (105105997), 116147128.
- UDP-D-galactose + Tn antigen <=> UDP + Thomsen-Friedenreich antigen (R05908, EC 2.4.1.122). Catalysed by glycoprotein-N-acetylgalactosamine 3-beta-galactosyltransferase: C1GALT1 (105088713); C1GALT1-specific chaperone 1: C1GALT1C1 (105098889), C1GALT1C1L (105103553).
- Dolichyl phosphate D-mannose + [Protein]-L-serine <=> Dolichyl phosphate + G13027 (R07620, EC 2.4.1.109). Catalysed by dolichyl-phosphate-mannose-protein mannosyltransferase: POMT1 (105085167), POMT2 (105086065).
- UDP-D-xylose + G13051 <=> UDP + G03532 (R09290, EC 2.4.2.42). Catalysed by UDP-D-xylose:beta-D-glucoside alpha-1,3-D-xylosyltransferase: GXYLT1 (105084730), GXYLT2 (105095272).
- GDP-L-fucose + [Protein]-L-serine <=> GDP + G13052 (R09295, EC 2.4.1.221). Catalysed by peptide-O-fucosyltransferase: 105088265, POFUT1 (105100833), POFUT2 (105101512).
- UDP-N-acetyl-D-glucosamine + G13052 <=> UDP + G13053 (R09296, EC 2.4.1.222). Catalysed by fringe: MFNG (105091974), RFNG (105102217), LFNG (105105769).
- CMP-N-acetylneuraminate + G13054 <=> CMP + G05914 (R09297, EC 2.4.3.6). Catalysed by N-acetyllactosaminide alpha-2,3-sialyltransferase (sialyltransferase 6): ST3GAL3 (105090902).
- CMP-N-acetylneuraminate + G13054 <=> CMP + G10982 (R09298, EC 2.4.3.1). Catalysed by beta-galactoside alpha-2,6-sialyltransferase (sialyltransferase 1): ST6GAL1 (105085840); beta-galactoside alpha-2,6-sialyltransferase (sialyltransferase 2): ST6GAL2 (105099139).
- UDP-D-galactose + G13053 <=> UDP + G13054 (R09299, EC 2.4.1.-). Catalysed by beta-1,4-galactosyltransferase 1: B4GALT1 (105085573); beta-1,4-galactosyltransferase 2: B4GALT2 (105090897); beta-1,4-galactosyltransferase 3: B4GALT3 (105100111).
- UDP-N-acetyl-D-glucosamine + [Protein]-L-serine <=> UDP + G12573 (R09304, EC 2.4.1.255). Catalysed by protein O-GlcNAc transferase: OGT (105087990); EGF domain-specific O-GlcNAc transferase: EOGT (105095255).
- UDP-D-glucose + [Protein]-L-serine <=> UDP + G13051 (R09315, EC 2.4.1.376). Catalysed by EGF-domain serine glucosyl/xylosyltransferase: POGLUT1 (105090329).
- UDP-D-glucose + G13052 <=> UDP + G10981 (R09316, EC 2.4.1.-). Catalysed by UDP-glucose:O-linked fucose beta-1,3-glucosyltransferase: B3GLCT (105101085).
- UDP-D-xylose + G03532 <=> UDP + G10913 (R12637, EC 2.4.2.62). Catalysed by xylosyl alpha-1,3-xylosyltransferase: XXYLT1 (105101269).

[Other genes on the map]
- POFUT3 (105095806): alpha-(1,3)-fucosyltransferase 10 isoform X1 [K09669; EC 2.4.1.221]
- POFUT4 (105092457): alpha-(1,3)-fucosyltransferase 11 [K11257; EC 2.4.1.221]

The pathway described above: Other types of O-glycan biosynthesis - Camelus dromedarius (Arabian camel)
KEGG pathway cdk00514
Class: Metabolism > Glycan biosynthesis and metabolism
